MapMan bin: Protein homeostasis > protein quality control > ER Quality Control (ERQC) machinery > calnexin/calreticulin chaperone system
Species: Lactuca sativa
Database: MapMan bin assignment (PLAZA 5.0)
Identifier: 19.1.1.1
Parent bin: Protein homeostasis > protein quality control > ER Quality Control (ERQC) machinery
Child terms with annotated genes: Protein homeostasis > protein quality control > ER Quality Control (ERQC) machinery > calnexin/calreticulin chaperone system > CNX-CRT cycle (6); Protein homeostasis > protein quality control > ER Quality Control (ERQC) machinery > calnexin/calreticulin chaperone system > UDP-glucose glycoprotein glucosyltransferase (UGGT) (1); Protein homeostasis > protein quality control > ER Quality Control (ERQC) machinery > calnexin/calreticulin chaperone system > alpha-1,2 mannosidase (MNS) (1); Protein homeostasis > protein quality control > ER Quality Control (ERQC) machinery > calnexin/calreticulin chaperone system > alpha-1,2 exomannosidase (MNL) (2)

Protein homeostasis > protein quality control > ER Quality Control (ERQC) machinery > calnexin/calreticulin chaperone system > CNX-CRT cycle (6):
Lsat_1_v5_gn_1_29981 Lsat_1_v5_gn_2_18081 Lsat_1_v5_gn_4_85441 Lsat_1_v5_gn_5_9501 Lsat_1_v5_gn_9_122580 Lsat_1_v5_gn_9_122640

Protein homeostasis > protein quality control > ER Quality Control (ERQC) machinery > calnexin/calreticulin chaperone system > UDP-glucose glycoprotein glucosyltransferase (UGGT) (1):
Lsat_1_v5_gn_9_118481

Protein homeostasis > protein quality control > ER Quality Control (ERQC) machinery > calnexin/calreticulin chaperone system > alpha-1,2 mannosidase (MNS) (1):
- Lsat_1_v5_gn_7_27241

Protein homeostasis > protein quality control > ER Quality Control (ERQC) machinery > calnexin/calreticulin chaperone system > alpha-1,2 exomannosidase (MNL) (2):
Lsat_1_v5_gn_1_12180 Lsat_1_v5_gn_5_67540
